Coenzyme A biosynthesis in Bergeyella cardium

Class: Cofactor biosynthesis. Proteins placed by automatic annotation (unreviewed entries).

Sub-pathway: CoA from (R)-pantothenate
Step 1 of 5: pantothenate kinase (EC 2.7.1.33). Genes: coaX (DBX24_01480, A0A6P1QVF3)
  (R)-pantothenate + ATP = (R)-4'-phosphopantothenate + ADP + H(+) [RHEA:16373]
Step 3 of 5: phosphopantothenoylcysteine decarboxylase (EC 4.1.1.36); phosphopantothenate--cysteine ligase (CTP) (EC 6.3.2.5). Genes: coaBC (DBX24_02970, A0A6P1QZG4)
  N-[(R)-4-phosphopantothenoyl]-L-cysteine + H(+) = (R)-4'-phosphopantetheine + CO2 [RHEA:16793]
  (R)-4'-phosphopantothenate + L-cysteine + CTP = N-[(R)-4-phosphopantothenoyl]-L-cysteine + CMP + diphosphate + H(+) [RHEA:19397]
Step 4 of 5: pantetheine-phosphate adenylyltransferase (EC 2.7.7.3). Genes: coaD (DBX24_07855, A0A6P1QXC1)
  (R)-4'-phosphopantetheine + ATP + H(+) = 3'-dephospho-CoA + diphosphate [RHEA:19801]
Step 5 of 5: dephospho-CoA kinase (EC 2.7.1.24). Genes: coaE (DBX24_04495, A0A6P1QSW3)
  3'-dephospho-CoA + ATP = ADP + CoA + H(+) [RHEA:18245]
